Organism: Pseudoalteromonas amylolytica. Proteins placed by automatic annotation (unreviewed entries).

Sub-pathway: lipid IV(A) from (3R)-3-hydroxytetradecanoyl-[acyl-carrier-protein] and UDP-N-acetyl-alpha-D-glucosamine
Step 1 of 6: acyl-[acyl-carrier-protein]--UDP-N-acetylglucosamine O-acyltransferase (EC 2.3.1.129). Genes: lpxA (BET10_08455, A0A1S1MXJ4)
  a (3R)-hydroxyacyl-[ACP] + UDP-N-acetyl-alpha-D-glucosamine = a UDP-3-O-[(3R)-3-hydroxyacyl]-N-acetyl-alpha-D-glucosamine + holo-[ACP] [RHEA:67812]
Step 2 of 6: UDP-3-O-acyl-N-acetylglucosamine deacetylase (EC 3.5.1.108). Genes: lpxC (BET10_04175, A0A1S1MV77)
  a UDP-3-O-[(3R)-3-hydroxyacyl]-N-acetyl-alpha-D-glucosamine + H2O = a UDP-3-O-[(3R)-3-hydroxyacyl]-alpha-D-glucosamine + acetate [RHEA:67816]
Step 4 of 6: UDP-2,3-diacylglucosamine diphosphatase (EC 3.6.1.54). Genes: lpxH (BET10_18660, A0A1S1MM37)
  UDP-2-N,3-O-bis[(3R)-3-hydroxytetradecanoyl]-alpha-D-glucosamine + H2O = 2-N,3-O-bis[(3R)-3-hydroxytetradecanoyl]-alpha-D-glucosaminyl 1-phosphate + UMP + 2 H(+) [RHEA:25213]
Step 6 of 6: tetraacyldisaccharide 4'-kinase (EC 2.7.1.130). Genes: lpxK (BET10_11310, A0A1S1MWX2)
  a lipid A disaccharide + ATP = a lipid IVA + ADP + H(+) [RHEA:67840]

Pathway: lipid IV(A) biosynthesis (glycolipid biosynthesis) in Pseudoalteromonas amylolytica.
